Protein lipoylation via endogenous pathway in Odocoileus virginianus

Class: Protein modification. Proteins placed by automatic annotation (unreviewed entries).

Sub-pathway: protein N(6)-(lipoyl)lysine from octanoyl-[acyl-carrier-protein]
Step 1 of 2: lipoyl(octanoyl) transferase (EC 2.3.1.181). Genes: LIPT2 (A0A6J0WEQ2)
  octanoyl-[ACP] + L-lysyl-[protein] = N(6)-octanoyl-L-lysyl-[protein] + holo-[ACP] + H(+) [RHEA:17665]
Step 2 of 2: lipoyl synthase (EC 2.8.1.8). Genes: LIAS (A0A6J0WA45)
  [[Fe-S] cluster scaffold protein carrying a second [4Fe-4S](2+) cluster] + N(6)-octanoyl-L-lysyl-[protein] + 2 oxidized [2Fe-2S]-[ferredoxin] + 2 S-adenosyl-L-methionine + 4 H(+) = [[Fe-S] cluster scaffold protein] + N(6)-[(R)-dihydrolipoyl]-L-lysyl-[protein] + 4 Fe(3+) + 2 hydrogen sulfide + 2 5'-deoxyadenosine + 2 L-methionine + 2 reduced [2Fe-2S]-[ferredoxin] [RHEA:16585]
